Organism: Breoghania corrubedonensis. Proteins placed by automatic annotation (unreviewed entries).

Sub-pathway: XMP from xanthine
Step 1 of 1: xanthine phosphoribosyltransferase (EC 2.4.2.22); hypoxanthine phosphoribosyltransferase (EC 2.4.2.8). Genes: gpt (C8N35_102377, A0A2T5VD41)
  XMP + diphosphate = xanthine + 5-phospho-alpha-D-ribose 1-diphosphate [RHEA:10800]
  GMP + diphosphate = guanine + 5-phospho-alpha-D-ribose 1-diphosphate [RHEA:25424]
  IMP + diphosphate = hypoxanthine + 5-phospho-alpha-D-ribose 1-diphosphate [RHEA:17973]

Pathway: XMP biosynthesis via salvage pathway (purine metabolism) in Breoghania corrubedonensis.
